# Vesicle trafficking > post-Golgi trafficking > target membrane fusion > membrane fusion complexes > R-type SNARE longin components > VAMP7-group component

Organism: Carpinus fangiana
Source: MapMan bin assignment (PLAZA 5.0)

Genes assigned to this bin (9):
Cfa009994, Cfa021933, Cfa000726, Cfa013129, Cfa010325, Cfa002559, Cfa015379, Cfa014886, Cfa025602

Identifier: 22.3.5.1.5.1
Parent bin: Vesicle trafficking > post-Golgi trafficking > target membrane fusion > membrane fusion complexes > R-type SNARE longin components
